L-histidine biosynthesis in Naumannella cuiyingiana

Class: Amino-acid biosynthesis. Proteins placed by automatic annotation (unreviewed entries).

Sub-pathway: L-histidine from 5-phospho-alpha-D-ribose 1-diphosphate
Step 1 of 9: ATP phosphoribosyltransferase (EC 2.4.2.17). Genes: hisG (GGQ54_002945, A0A7Z0DB68)
  1-(5-phospho-beta-D-ribosyl)-ATP + diphosphate = 5-phospho-alpha-D-ribose 1-diphosphate + ATP [RHEA:18473]
Step 2 of 9: phosphoribosyl-ATP diphosphatase (EC 3.6.1.31). Genes: hisE (GGQ54_002944, A0A7Z0DBR4)
  1-(5-phospho-beta-D-ribosyl)-ATP + H2O = 1-(5-phospho-beta-D-ribosyl)-5'-AMP + diphosphate + H(+) [RHEA:22828]
Step 3 of 9: phosphoribosyl-AMP cyclohydrolase (EC 3.5.4.19); phosphoribosyl-ATP diphosphatase (EC 3.6.1.31). Genes: hisI (GGQ54_000191, A0A7Z0D6G4)
  1-(5-phospho-beta-D-ribosyl)-5'-AMP + H2O = 1-(5-phospho-beta-D-ribosyl)-5-[(5-phospho-beta-D-ribosylamino)methylideneamino]imidazole-4-carboxamide [RHEA:20049]
  1-(5-phospho-beta-D-ribosyl)-ATP + H2O = 1-(5-phospho-beta-D-ribosyl)-5'-AMP + diphosphate + H(+) [RHEA:22828]
Step 4 of 9: 1-(5-phosphoribosyl)-5-[(5-phosphoribosylamino)methylideneamino]imidazole-4-carboxamide isomerase (EC 5.3.1.16). Genes: hisA (GGQ54_000159, A0A7Z0D669)
  1-(5-phospho-beta-D-ribosyl)-5-[(5-phospho-beta-D-ribosylamino)methylideneamino]imidazole-4-carboxamide = 5-[(5-phospho-1-deoxy-D-ribulos-1-ylimino)methylamino]-1-(5-phospho-beta-D-ribosyl)imidazole-4-carboxamide [RHEA:15469]
Step 5 of 9: imidazole glycerol-phosphate synthase (EC 4.3.2.10). Genes: hisF (GGQ54_003010, A0A7Z0DBV6)
  5-[(5-phospho-1-deoxy-D-ribulos-1-ylimino)methylamino]-1-(5-phospho-beta-D-ribosyl)imidazole-4-carboxamide + L-glutamine = D-erythro-1-(imidazol-4-yl)glycerol 3-phosphate + 5-amino-1-(5-phospho-beta-D-ribosyl)imidazole-4-carboxamide + L-glutamate + H(+) [RHEA:24793]
Step 5 of 9: imidazole glycerol-phosphate synthase (EC 4.3.2.10); glutaminase (EC 3.5.1.2). Genes: hisH (GGQ54_000160, A0A7Z0D643)
  5-[(5-phospho-1-deoxy-D-ribulos-1-ylimino)methylamino]-1-(5-phospho-beta-D-ribosyl)imidazole-4-carboxamide + L-glutamine = D-erythro-1-(imidazol-4-yl)glycerol 3-phosphate + 5-amino-1-(5-phospho-beta-D-ribosyl)imidazole-4-carboxamide + L-glutamate + H(+) [RHEA:24793]
  L-glutamine + H2O = L-glutamate + NH4(+) [RHEA:15889]
Step 6 of 9: imidazoleglycerol-phosphate dehydratase (EC 4.2.1.19). Genes: hisB (GGQ54_000161, A0A7Z0D6E4)
  D-erythro-1-(imidazol-4-yl)glycerol 3-phosphate = 3-(imidazol-4-yl)-2-oxopropyl phosphate + H2O [RHEA:11040]
Step 7 of 9: histidinol-phosphate transaminase (EC 2.6.1.9). Genes: hisC (GGQ54_000162, A0A7Z0D659)
  L-histidinol phosphate + 2-oxoglutarate = 3-(imidazol-4-yl)-2-oxopropyl phosphate + L-glutamate [RHEA:23744]
Step 9 of 9: histidinol dehydrogenase (EC 1.1.1.23). Genes: hisD (GGQ54_000163, A0A7Z0IJJ8)
  L-histidinol + 2 NAD(+) + H2O = L-histidine + 2 NADH + 3 H(+) [RHEA:20641]
